Pyrimidine salvage in Thaumasiovibrio subtropicus C4V358

Genome GCF_019703835.1 (Gammaproteobacteria); 9 of 11 orthologous groups present.

- Cdd, Cytidine deaminase (COG0295; EC 3.5.4.5): TSUB_RS07620 (WP_087017725.1, 308 aa)
- SsnA, Cytosine deaminase (COG0402; EC 3.5.4.1): TSUB_RS11250 (WP_087016138.1, 465 aa), TSUB_RS22820 (WP_087023198.1, 469 aa)
- Upp, Uracil phosphoribosyltransferase (COG0035; EC 2.4.2.9): TSUB_RS12590 (WP_087019457.1, 208 aa)
- Udk, Uridine kinase (COG0572; EC 2.7.1.48): TSUB_RS05355 (WP_087021244.1, 214 aa)
- DeoA, Thymidine phosphorylase (COG0213; EC 2.4.2.4): TSUB_RS13485 (WP_087021923.1, 444 aa)
- NrdB, Ribonucleotide reductase beta subunit (COG0208; EC 1.17.4.1): TSUB_RS06015 (WP_087020001.1, 377 aa), TSUB_RS20200 (WP_087024651.1, 310 aa)
- NrdA, Ribonucleotide reductase alpha subunit (COG0209; EC 1.17.4.1): TSUB_RS06020 (WP_087019998.1, 754 aa), TSUB_RS20205 (WP_087024653.1, 750 aa)
- Tdk, Thymidine kinase (COG1435; EC 2.7.1.21): TSUB_RS10760 (WP_087025982.1, 192 aa)
- Udp, Uridine phosphorylase (COG2820; EC 2.4.2.3): TSUB_RS09595 (WP_087025725.1, 257 aa)
Not found in this genome: PyrR (COG2065), URH1 (COG1957)
